Molybdopterin biosynthesis in Arabidopsis lyrata subsp. lyrata

Class: Cofactor biosynthesis. Proteins placed by automatic annotation (unreviewed entries).

Member: molybdopterin synthase (EC 2.8.1.12). Genes: ARALYDRAFT_483491 (D7LKI3)
  2 [molybdopterin-synthase sulfur-carrier protein]-C-terminal-Gly-aminoethanethioate + cyclic pyranopterin phosphate + H2O = molybdopterin + 2 [molybdopterin-synthase sulfur-carrier protein]-C-terminal Gly-Gly + 2 H(+) [RHEA:26333]
Member: molybdopterin molybdotransferase (EC 2.10.1.1); molybdopterin adenylyltransferase (EC 2.7.7.75). Genes: ARALYDRAFT_489011 (D7M066)
  adenylyl-molybdopterin + molybdate = Mo-molybdopterin + AMP + H(+) [RHEA:35047]
  molybdopterin + ATP + H(+) = adenylyl-molybdopterin + diphosphate [RHEA:31331]
Member: molybdopterin-synthase adenylyltransferase (EC 2.7.7.80); molybdopterin synthase sulfurtransferase (EC 2.8.1.11). Genes: MOCS3 (ARALYDRAFT_918653, D7MV01)
  [molybdopterin-synthase sulfur-carrier protein]-C-terminal Gly-Gly + ATP + H(+) = [molybdopterin-synthase sulfur-carrier protein]-C-terminal Gly-Gly-AMP + diphosphate [RHEA:43616]
  [molybdopterin-synthase sulfur-carrier protein]-C-terminal Gly-Gly-AMP + S-sulfanyl-L-cysteinyl-[cysteine desulfurase] + AH2 = [molybdopterin-synthase sulfur-carrier protein]-C-terminal-Gly-aminoethanethioate + L-cysteinyl-[cysteine desulfurase] + A + AMP + 2 H(+) [RHEA:48612]
Member: GTP 3',8-cyclase (EC 4.1.99.22). Genes: ARALYDRAFT_482122 (D7LEB6)
  GTP + AH2 + S-adenosyl-L-methionine = (8S)-3',8-cyclo-7,8-dihydroguanosine 5'-triphosphate + 5'-deoxyadenosine + L-methionine + A + H(+) [RHEA:49576]
Member: cyclic pyranopterin monophosphate synthase (EC 4.6.1.17). Genes: ARALYDRAFT_311305 (D7KQ92)
  (8S)-3',8-cyclo-7,8-dihydroguanosine 5'-triphosphate = cyclic pyranopterin phosphate + diphosphate [RHEA:49580]
Other members. Genes: ARALYDRAFT_489855 (D7LY15)
